Phytoene biosynthesis in Actinopolyspora mzabensis

Class: Carotenoid biosynthesis. Proteins placed by automatic annotation (unreviewed entries).

Other members. Genes: SAMN04487820_11376 (A0A1G9EYD5), SAMN04487820_11399 (A0A1G9F001)
